A KEGG organism pathway
Organism: Profundibacter amoris (Prokaryotes > Bacteria > Alphaproteobacteria > Profundibacter)
Derived from the reference map by orthology, which does not show that the pathway is active here.
Only part of this genome's gene assignments is listed here.

## Genes
- BAR1_10305: phospho-N-acetylmuramoyl-pentapeptide-transferase [K01000; EC 2.7.8.13]
- alr (BAR1_05875): alanine racemase [K01775; EC 5.1.1.1]
- BAR1_05480: D-alanine--D-alanine ligase [K01921; EC 6.3.2.4]
- murF (BAR1_10310): UDP-N-acetylmuramoyl-tripeptide--D-alanyl-D-alanine ligase [K01929; EC 6.3.2.10]
- BAR1_05445: UDP-N-acetylglucosamine--N-acetylmuramyl-(pentapeptide) pyrophosphoryl-undecaprenol N-acetylglucosamine transferase [K02563; EC 2.4.1.227]

This pathway is Vancomycin resistance - Profundibacter amoris.
KEGG pathway pamo01502
Class: Human Diseases > Drug resistance: antimicrobial
